Organism: Citrobacter youngae ATCC 29220
Category: Metabolite Pathway / Metabolic
Propagated by homology from SMP0000992

Proteins:
4-diphosphocytidyl-2-C-methyl-D-erythritol kinase; Dihydrodipicolinate synthase

Genes in the diagram:
CIT292_09355, CIT292_07441, CIT292_08934, ispE, CIT292_09775, CIT292_08568

Compounds and other labels in the diagram:
Adenosine diphosphate; Adenosine triphosphate; Aspartate; Hydrogen Ion; L-2,3-Dihydrodipicolinate; L-Aspartate-semialdehyde; L-Aspartic acid; L-Aspartyl-4-phosphate; L-Homoserine; L-Serine; L-Threonine; NADP; NADPH; O-Phosphohomoserine; Phosphate; Pyruvic acid; Water

Summary:
The biosynthesis of threonine starts with L-aspartic acid being phosphorylated by an ATP driven Aspartate kinase resulting in an a release of an ADP and an L-aspartyl-4-phosphate. This compound interacts with a hydrogen ion through an NADPH driven aspartate semialdehyde dehydrogenase resulting in the release of a phosphate, an NADP and a L-aspartate-semialdehyde.The latter compound interacts with a hydrogen ion through a NADPH driven aspartate kinase / homoserine dehydrogenase resulting in the release of an NADP and a L-homoserine. L-homoserine is phosphorylated through an ATP driven homoserine kinase resulting in the release of an ADP, a hydrogen ion and a O-phosphohomoserine. The latter compound then interacts with a water molecule threonine synthase resulting in the release of a phosphate and an L-threonine.

Pathway: Secondary Metabolites: Threonine Biosynthesis from Aspartate (SMP0448908)